Organism: Pseudoselenomonas caprae. Proteins placed by automatic annotation (unreviewed entries).

Sub-pathway: 1-deoxy-D-xylulose 5-phosphate from D-glyceraldehyde 3-phosphate and pyruvate
Step 1 of 1: 1-deoxy-D-xylulose-5-phosphate synthase (EC 2.2.1.7). Genes: dxs (FZ041_02670, A0A5D6WNQ9)
  D-glyceraldehyde 3-phosphate + pyruvate + H(+) = 1-deoxy-D-xylulose 5-phosphate + CO2 [RHEA:12605]

Not placed at a step:
Other members. Genes: FZ041_05230 (A0A5D6WNB9)

Pathway: 1-deoxy-D-xylulose 5-phosphate biosynthesis (metabolic intermediate biosynthesis) in Pseudoselenomonas caprae.
